L-methionine biosynthesis via de novo pathway in Flavobacterium araucananum

Class: Amino-acid biosynthesis. Proteins placed by automatic annotation (unreviewed entries).

Sub-pathway: L-homocysteine from O-succinyl-L-homoserine
Step 1 of 1. Genes: metZ (B0A64_02030, A0A227PJ90)
  O-succinyl-L-homoserine + hydrogen sulfide = L-homocysteine + succinate [RHEA:27826]

Sub-pathway: L-homoserine from L-aspartate
Step 1 of 3: aspartate kinase (EC 2.7.2.4). Genes: B0A64_13975 (A0A227P6A6)
  L-aspartate + ATP = 4-phospho-L-aspartate + ADP [RHEA:23776]
Step 1 of 3: aspartate kinase (EC 2.7.2.4); homoserine dehydrogenase (EC 1.1.1.3). Genes: B0A64_10705 (A0A227P9G7), B0A64_02020 (A0A227PJI0)
  L-aspartate + ATP = 4-phospho-L-aspartate + ADP [RHEA:23776]
  L-homoserine + NAD(+) = L-aspartate 4-semialdehyde + NADH + H(+) [RHEA:15757]
  L-homoserine + NADP(+) = L-aspartate 4-semialdehyde + NADPH + H(+) [RHEA:15761]
Step 2 of 3: aspartate-semialdehyde dehydrogenase (EC 1.2.1.11). Genes: asd (B0A64_01145, A0A227PJE0)
  L-aspartate 4-semialdehyde + phosphate + NADP(+) = 4-phospho-L-aspartate + NADPH + H(+) [RHEA:24284]
Step 3 of 3: homoserine dehydrogenase (EC 1.1.1.3). Genes: B0A64_02005 (A0A227PI05)
  L-homoserine + NADP(+) = L-aspartate 4-semialdehyde + NADPH + H(+) [RHEA:15761]

Sub-pathway: L-methionine from L-homocysteine (MetE route)
Step 1 of 1: 5-methyltetrahydropteroyltriglutamate--homocysteine S-methyltransferase (EC 2.1.1.14). Genes: metE (B0A64_02180, A0A227PJ35)
  5-methyltetrahydropteroyltri-L-glutamate + L-homocysteine = tetrahydropteroyltri-L-glutamate + L-methionine [RHEA:21196]

Sub-pathway: L-methionine from L-homocysteine (MetH route)
Step 1 of 1: methionine synthase (EC 2.1.1.13). Genes: B0A64_02110 (A0A227PI25)
  (6S)-5-methyl-5,6,7,8-tetrahydrofolate + L-homocysteine = (6S)-5,6,7,8-tetrahydrofolate + L-methionine [RHEA:11172]
